Citric Acid Cycle in Dactylosporangium aurantiacum NRRL B 8018
Subsystem of EMBL GEMs Dactylosporangium aurantiacum NRRL B 8018, a genome-scale metabolic model of Dactylosporangium aurantiacum NRRL B 8018. It holds 9 reactions and 13 genes.
The model file names no subsystems; reactions are grouped by the subsystem or pathway that their identifiers have in BiGG, VMH, KEGG or MetaCyc, so a group may be only a fragment of its pathway.

1. Oxoglutarate dehydrogenase (dihydrolipoamide S-succinyltransferase) (AKGDb), EC 2.3.1.61
   CoA + S Succinyldihydrolipoamide => Succinyl-CoA + Dihydrolipoamide  (cytosol)
   Genes: WP_033362490.1

2. Succinyl-CoA synthetase (ADP-forming) (SUCOAS), EC 6.2.1.5
   ATP + CoA + Succinate <=> ADP + Phosphate + Succinyl-CoA  (cytosol)
   Genes: WP_033357601.1 and WP_033357602.1

3. Fumarase (FUM), EC 4.2.1.2
   Fumarate + H2O <=> L-Malate  (cytosol)
   Genes: WP_033360522.1 or WP_033363180.1 or WP_033363185.1

4. Malate dehydrogenase (MDH), EC 1.1.1.37
   L-Malate + NAD+ <=> H+ + NADH + Oxaloacetate  (cytosol)
   Genes: WP_033359067.1 or WP_081970620.1

5. Citrate synthase (CS), EC 2.3.3.3
   Acetyl-CoA + H2O + Oxaloacetate => Citrate + CoA + H+  (cytosol)
   Genes: WP_033364902.1 or WP_033367630.1

6. ATP-Citrate lyase (ACITL), EC 4.1.3.6
   ATP + Citrate + CoA => Acetyl-CoA + ADP + Oxaloacetate + Phosphate  (cytosol)

7. Aconitase (ACONT), EC 4.2.1.3
   Citrate <=> Isocitrate  (cytosol)
   Genes: WP_033362981.1

8. Isocitrate dehydrogenase (NADP) (ICDHyr), EC 1.1.1.42
   Isocitrate + NADP+ <=> 2-Oxoglutarate + CO2 + NADPH  (cytosol)
   Genes: WP_033357594.1

9. 2 oxoglutarate decarboxylase (OXGDC), EC 4.1.1.71
   2-Oxoglutarate + H+ => CO2 + Succinic semialdehyde  (cytosol)
   Genes: WP_033358455.1

Genes: WP_033362981.1, WP_033362490.1, WP_033364902.1, WP_033367630.1, WP_033360522.1, WP_033363180.1, WP_033363185.1, WP_033357594.1, WP_033359067.1, WP_081970620.1, WP_033358455.1, WP_033357601.1, WP_033357602.1